Organism: Lolium perenne
Source: MapMan bin assignment (PLAZA 5.0)

Genes assigned to this bin (1):
- V3.Lp_chr4_0G21786

MapMan bin: RNA biosynthesis > RNA polymerase II-dependent transcription > RNA polymerase-II assembly and nuclear import > nuclear import factor (GPN1/QQT2)
Identifier: 15.3.1.3
Parent bin: RNA biosynthesis > RNA polymerase II-dependent transcription > RNA polymerase-II assembly and nuclear import
